One subsystem of Corynebacterium-Pseudopelargi (paromita98/RECONSTRUCTION-OF-GENOME-SCALE-METABOLIC-MODEL), a genome-scale metabolic model of Corynebacterium pseudopelargi: 23 reactions and 4 genes.

1. D-Ribose 1,5-phosphomutase, EC 5.4.2.2, 2.7.5.1
   Ribose 1-phosphate <-> ribose-5-phosphate  (cytosol)
   Genes: NZ_CP033898_1_1819959_1818619

2. ATP:beta-D-glucose 6-phosphotransferase, EC 2.7.1.1, 2.7.1.2
   ATP + beta-D-Glucose -> H+ + ADP + beta-D-Glucose 6-phosphate  (cytosol)

3. alpha-D-Glucose 6-phosphate ketol-isomerase, EC 5.3.1.9
   D-glucose-6-phosphate <-> beta-D-Glucose 6-phosphate  (cytosol)
   Genes: NZ_CP033898_1_1668844_1670478

4. beta-D-Glucose 6-phosphate ketol-isomerase, EC 5.3.1.9
   beta-D-Glucose 6-phosphate <-> D-fructose-6-phosphate  (cytosol)
   Genes: NZ_CP033898_1_1668844_1670478

5. UDPglucose:D-fructose-6-phosphate 2-alpha-D-glucosyltransferase, EC 2.4.1.14
   UDP-glucose + D-fructose-6-phosphate -> UDP + 6-Phosphosucrose  (cytosol)

6. sucrose-6F-phosphate phosphohydrolase, EC 3.1.3.24
   H2O + 6-Phosphosucrose -> Phosphate + Sucrose  (cytosol)

7. UDP-glucose:D-fructose-6-phosphate 2-alpha-D-glucosyltransferase, EC 2.4.1.14
   UDP-glucose + 6-O-phosphonato-beta-D-fructofuranose <-> UDP + 6-Phosphosucrose  (cytosol)

8. D-glucose-6-phosphate aldose-ketose-isomerase, EC 5.3.1.9
   D-glucose-6-phosphate <-> D-fructose-6-phosphate  (cytosol)
   Genes: NZ_CP033898_1_1668844_1670478

9. alpha-D-glucose 1,6-phosphomutase, EC 5.4.2.2, 2.7.5.1
   Glucose-1-phosphate <-> beta-D-Glucose 6-phosphate  (cytosol)
   Genes: NZ_CP033898_1_1819959_1818619

10. alpha-D-Hexose 1-phosphate 1,6-phosphomutase, EC 5.4.2.2, 2.7.5.1
   alpha-D-Hexose 1-phosphate <-> alpha-D-Hexose 6-phosphate  (cytosol)
   Genes: NZ_CP033898_1_1819959_1818619

11. 1,4-alpha-D-Glucan:orthophosphate alpha-D-glucosyltransferase, EC 2.4.1.1
   Phosphate + Starch -> Glucose-1-phosphate + Amylose  (cytosol)
   Genes: NZ_CP033898_1_871390_869060

12. UTP:alpha-D-glucose-1-phosphate uridylyltransferase, EC 2.7.7.64, 2.7.7.9
   UTP + Glucose-1-phosphate <-> PPi + UDP-glucose  (cytosol)

13. alpha-D-Glucose 1-phosphate 1,6-phosphomutase, EC 5.4.2.2, 2.7.5.1
   Glucose-1-phosphate <-> D-glucose-6-phosphate  (cytosol)
   Genes: NZ_CP033898_1_1819959_1818619

14. glycogen phosphorylase, EC 2.4.1.1
   Phosphate + branching glycogen <-> Glucose-1-phosphate + glycogen(n-1)branch  (cytosol)
   Genes: NZ_CP033898_1_871390_869060

15. Amylomaltase (maltotriose), EC 2.4.1.25, 2.4.1.3
   Maltose + Amylotriose <-> D-Glucose + Maltotetraose  (cytosol)
   Genes: NZ_CP033898_1_666581_664611

16. ATP:D-glucose 6-phosphotransferase, EC 2.7.1.1, 2.7.1.2
   D-Glucose + ATP -> H+ + ADP + D-glucose-6-phosphate  (cytosol)

17. Amylomaltase (maltotetraose), EC 2.4.1.25, 2.4.1.3
   Maltose + Maltotetraose <-> D-Glucose + Maltopentaose  (cytosol)
   Genes: NZ_CP033898_1_666581_664611

18. Amylomaltase (maltopentaose), EC 2.4.1.25, 2.4.1.3
   Maltose + Maltopentaose <-> D-Glucose + Maltohexaose  (cytosol)
   Genes: NZ_CP033898_1_666581_664611

19. Amylomaltase (maltohexaose), EC 2.4.1.25, 2.4.1.3
   Maltose + Maltohexaose <-> D-Glucose + Maltoheptaose  (cytosol)
   Genes: NZ_CP033898_1_666581_664611

20. D-Ribose 1,5-phosphomutase, EC 5.4.2.2, 2.7.5.1
   Ribose 1-phosphate <-> alpha-D-Ribose 5-phosphate  (cytosol)
   Genes: NZ_CP033898_1_1819959_1818619

21. ATP:alpha-D-glucose 6-phosphotransferase, EC 2.7.1.1, 2.7.1.2
   ATP + ALPHA-D-GLUCOSE -> H+ + ADP + 6-O-phosphonato-alpha-D-glucopyranose  (cytosol)

22. alpha-D-Glucose 6-phosphate ketol-isomerase, EC 5.3.1.9
   6-O-phosphonato-alpha-D-glucopyranose <-> 6-O-phosphonato-beta-D-fructofuranose  (cytosol)
   Genes: NZ_CP033898_1_1668844_1670478

23. R06185, EC 2.4.1.1
   Phosphate + Dextrin -> Glucose-1-phosphate + Amylose  (cytosol)
   Genes: NZ_CP033898_1_871390_869060

Subsystem: sucrose biosynthesis II